Pathway: Ubiquinone and other terpenoid-quinone biosynthesis - Verrucosispora sp. NA02020
KEGG pathway ver00130
Organism: Verrucosispora sp. NA02020 (Prokaryotes > Bacteria > Actinomycetota > Micromonospora)
Genes are placed on KEGG's reference pathway by orthology. The organism may not use every step.
Class: Metabolism > Metabolism of cofactors and vitamins

## Menaquinone biosynthesis, futalosine pathway (module M00930, complete in this genome)
1. Chorismate => 3-[(1-Carboxyvinyl)oxy]benzoate. Chorismate <=> 3-[(1-Carboxyvinyl)oxy]benzoate + H2O (R10666, EC 4.2.1.151). Catalysed by chorismate dehydratase: HUT12_02365.
2. 3-[(1-Carboxyvinyl)oxy]benzoate => 6-Amino-6-deoxyfutalosine. S-Adenosyl-L-methionine + 3-[(1-Carboxyvinyl)oxy]benzoate + H2O <=> 6-Amino-6-deoxyfutalosine + L-Methionine + HCO3- (R10667, EC 2.5.1.120). Catalysed by aminodeoxyfutalosine synthase: mqnE (HUT12_02310).
3. 6-Amino-6-deoxyfutalosine => Futalosine. 6-Amino-6-deoxyfutalosine + H2O <=> Futalosine + Ammonia (R10695, EC 3.5.4.40). Catalysed by aminodeoxyfutalosine deaminase: HUT12_10575.
4. Futalosine => Dehypoxanthine futalosine. Futalosine + H2O <=> Dehypoxanthine futalosine + Hypoxanthine (R08587, EC 3.2.2.26). Catalysed by futalosine hydrolase: HUT12_03010.
5. Dehypoxanthine futalosine => Cyclic dehypoxanthine futalosine. Dehypoxanthine futalosine + S-Adenosyl-L-methionine <=> Cyclic dehypoxanthine futalosine + 5'-Deoxyadenosine + L-Methionine (R08588, EC 1.21.98.1). Catalysed by cyclic dehypoxanthinyl futalosine synthase: mqnC (HUT12_02410).
6. Cyclic dehypoxanthine futalosine => 1,4-Dihydroxy-6-naphthoate. Cyclic dehypoxanthine futalosine <=> 1,4-Dihydroxy-6-naphthoate + Glycerone (R08589, EC 4.1.99.29). Catalysed by 5,8-dihydroxy-2-naphthoate synthase: HUT12_03000.

## Ubiquinone biosynthesis, prokaryotes, chorismate (+ polyprenyl-PP) => ubiquinol (module M00117, partly present)
1. Chorismate <=> 4-Hydroxybenzoate. Reaction R01302. No gene is listed for this step.
2. 4-Hydroxybenzoate + all-trans-Polyprenyl diphosphate => 4-Hydroxy-3-polyprenylbenzoate. all-trans-Polyprenyl diphosphate + 4-Hydroxybenzoate <=> 4-Hydroxy-3-polyprenylbenzoate + Diphosphate (R05000, EC 2.5.1.39). Catalysed by 4-hydroxybenzoate polyprenyltransferase: HUT12_02255.
3. 4-Hydroxy-3-polyprenylbenzoate => 2-Polyprenylphenol. 2-Polyprenylphenol + CO2 <=> 4-Hydroxy-3-polyprenylbenzoate (R04985, EC 4.1.1.98). Catalysed by 4-hydroxy-3-polyprenylbenzoate decarboxylase: HUT12_02250; flavin prenyltransferase: HUT12_02265.
4. 2-Polyprenylphenol => 2-Polyprenyl-6-hydroxyphenol. Reaction R08768. No gene is listed for this step.
5. 2-Polyprenyl-6-hydroxyphenol => 2-Polyprenyl-6-methoxyphenol. 2-Polyprenyl-6-hydroxyphenol + S-Adenosyl-L-methionine <=> 2-Polyprenyl-6-methoxyphenol + S-Adenosyl-L-homocysteine (R08769, EC 2.1.1.222). Catalysed by 2-polyprenyl-6-hydroxyphenyl methylase / 3-demethylubiquinone-9 3-methyltransferase: HUT12_30210.
6. 2-Polyprenyl-6-methoxyphenol => 2-Methoxy-6-all-trans-polyprenyl-1,4-benzoquinol. Reaction R12658. No gene is listed for this step.
7. 2-Methoxy-6-all-trans-polyprenyl-1,4-benzoquinol => 5-Methoxy-2-methyl-3-(all-trans-polyprenyl)benzene-1,4-diol. S-Adenosyl-L-methionine + 2-Methoxy-6-all-trans-polyprenyl-1,4-benzoquinol <=> S-Adenosyl-L-homocysteine + 5-Methoxy-2-methyl-3-(all-trans-polyprenyl)benzene-1,4-diol (R09737, EC 2.1.1.201). Catalysed by demethylmenaquinone methyltransferase / 2-methoxy-6-polyprenyl-1,4-benzoquinol methylase: HUT12_02420.
8. 5-Methoxy-2-methyl-3-(all-trans-polyprenyl)benzene-1,4-diol => 3-Demethylubiquinol. Reaction R12067. No gene is listed for this step.
9. 3-Demethylubiquinol => Ubiquinol. S-Adenosyl-L-methionine + 3-Demethylubiquinol <=> S-Adenosyl-L-homocysteine + Ubiquinol (R12657, EC 2.1.1.64). Catalysed by 2-polyprenyl-6-hydroxyphenyl methylase / 3-demethylubiquinone-9 3-methyltransferase: HUT12_30210.

## Further reactions
1,4-Dihydroxy-2-naphthoyl-CoA => 1,4-Dihydroxy-2-naphthoate. 1,4-Dihydroxy-2-naphthoyl-CoA + H2O <=> 1,4-Dihydroxy-2-naphthoate + CoA (R07262, EC 3.1.2.28). Catalysed by 1,4-dihydroxy-2-naphthoyl-CoA hydrolase: HUT12_11405.
Demethylmenaquinol => Menaquinol. Demethylmenaquinol + S-Adenosyl-L-methionine <=> Menaquinol + S-Adenosyl-L-homocysteine (R09736, EC 2.1.1.163). Catalysed by demethylmenaquinone methyltransferase / 2-methoxy-6-polyprenyl-1,4-benzoquinol methylase: HUT12_02420.
Phylloquinone => Phylloquinol. Phylloquinone + NADH + H+ <=> Phylloquinol + NAD+ (R03816, EC 1.6.5.2). Catalysed by NAD(P)H dehydrogenase (quinone): HUT12_21500; NAD(P)H dehydrogenase (quinone): wrbA (HUT12_21425); NAD(P)H dehydrogenase (quinone): HUT12_03545.
Menaquinone => Menaquinol. Menaquinone + H+ + NADH <=> Menaquinol + NAD+ (R02964, EC 1.6.5.2). Catalysed by NAD(P)H dehydrogenase (quinone): HUT12_21500; NAD(P)H dehydrogenase (quinone): wrbA; NAD(P)H dehydrogenase (quinone): HUT12_03545.
3-(4-Hydroxyphenyl)pyruvate => Homogentisate. 3-(4-Hydroxyphenyl)pyruvate + Oxygen <=> Homogentisate + CO2 (R02521, EC 1.13.11.27). Catalysed by 4-hydroxyphenylpyruvate dioxygenase: hppD (HUT12_30120).
2-Polyprenyl-6-methoxy-1,4-benzoquinone + S-Adenosyl-L-methionine <=> 2-Polyprenyl-3-methyl-6-methoxy-1,4-benzoquinone + S-Adenosyl-L-homocysteine (R08774). Catalysed by demethylmenaquinone methyltransferase / 2-methoxy-6-polyprenyl-1,4-benzoquinol methylase: HUT12_02420.

## Modules complete in this genome
Menaquinone biosynthesis, futalosine pathway (M00930)
